Organism: Solanum lycopersicum
Source: MapMan bin assignment (MapMan store resource 539)

Genes assigned to this bin (1):
- Solyc08g008250

MapMan bin: RNA biosynthesis > RNA polymerase II-dependent transcription > transcription elongation > ELONGATOR transcription elongation complex > associated regulatory component DRL1
Identifier: 15.3.5.2.7
Parent bin: RNA biosynthesis > RNA polymerase II-dependent transcription > transcription elongation > ELONGATOR transcription elongation complex
